# Photosynthesis > photophosphorylation > photosystem II > photosynthetic acclimation > non-photochemical quenching (NPQ) > qE/qZ-type quenching > regulatory protein (DLDG1)

Organism: Calamus simplicifolius
Source: MapMan bin assignment (PLAZA 5.0)

Genes assigned to this bin (2):
- CALSI_Maker00040558
- CALSI_Maker00040570

Identifier: 1.1.1.5.3.1.5
Parent bin: Photosynthesis > photophosphorylation > photosystem II > photosynthetic acclimation > non-photochemical quenching (NPQ) > qE/qZ-type quenching
